Organism: [Clostridium] saccharolyticum WM1. Proteins placed by automatic annotation (unreviewed entries).

Sub-pathway: S-adenosyl-L-methionine from L-methionine
Step 1 of 1: methionine adenosyltransferase (EC 2.5.1.6). Genes: metK (Closa_3979, D9R1G7), metK (Closa_2732, D9R5U9)
  L-methionine + ATP + H2O = S-adenosyl-L-methionine + phosphate + diphosphate [RHEA:21080]

Pathway: S-adenosyl-L-methionine biosynthesis (amino-acid biosynthesis) in [Clostridium] saccharolyticum WM1.
